Organism: Malus domestica
Source: MapMan bin assignment (PLAZA 5.0)

Genes assigned to this bin (1):
- MD15G1058400

MapMan bin: Lipid metabolism > galactolipid and sulfolipid biosynthesis > UDP-sulfoquinovose synthase
Identifier: 5.3.6
Parent bin: Lipid metabolism > galactolipid and sulfolipid biosynthesis
